Organism: Rattus norvegicus (translated from human by orthology)

Regulation collected from pathway and interaction resources:
1. Atf4 (Cyclic AMP-dependent transcription factor ATF-4) induces transcription of [this gene product] [ARACNe-GTEx, ReMap, SIGNOR, DoRothEA confidence C; PMID 33384352]
2. Foxp3 regulates transcription of [this gene product] [HTRIdb; PMID 20554955]
3. Myc (Myc proto-oncogene protein) regulates transcription of [this gene product] [ENCODE-proximal, HTRIdb; PMID 18414489]
4. Qrich1 induces transcription of [this gene product] [SIGNOR; PMID 33384352]
5. Binding partners, no direction known: [this gene product] [DIP, HINT; PMID 25533949]

Target: Yars1
Identifier: A0A0H2UHG0